Glyma.08G097900 targets
Glycine max, PlantRegMap

Method: promoter motif matches that lie in conserved elements or pass the FunTFBS conservation filter

Targets with a functional binding site (FunTFBS) (151):
Glyma.11G135300, Glyma.20G181400, Glyma.07G092500, Glyma.10G263800, Glyma.08G056300, Glyma.18G254200, Glyma.06G193700, Glyma.19G096400, Glyma.02G128000, Glyma.12G005200, Glyma.18G019400, Glyma.14G066400, Glyma.13G063800, Glyma.09G110800, Glyma.05G097400, Glyma.04G236900, Glyma.18G251800, Glyma.06G030000, Glyma.04G050200, Glyma.02G151700, Glyma.09G005600, Glyma.01G144400, Glyma.14G097000, Glyma.09G279200, Glyma.14G060800,
Glyma.06G136600, Glyma.02G303800, Glyma.09G143700, Glyma.09G241600, Glyma.13G175300, Glyma.18G035000, Glyma.04G249900, Glyma.03G130000, Glyma.06G143300, Glyma.19G132300, Glyma.08G089100, Glyma.07G190100, Glyma.08G316700, Glyma.10G273300, Glyma.01G131900, Glyma.05G129200, Glyma.01G211500, Glyma.13G367300, Glyma.09G231700, Glyma.08G257700, Glyma.07G164600, Glyma.04G222100, Glyma.07G023300, Glyma.02G171900, Glyma.09G183700,
Glyma.15G268100, Glyma.07G141900, Glyma.16G045900, Glyma.15G138500, Glyma.19G192800, Glyma.03G192300, Glyma.17G242200, Glyma.15G154700, Glyma.11G042600, Glyma.05G134400, Glyma.08G343500, Glyma.18G153800, Glyma.18G281200, Glyma.09G187400, Glyma.03G261800, Glyma.02G308200, Glyma.12G181700, Glyma.14G146100, Glyma.06G069100, Glyma.14G082900, Glyma.05G102300, Glyma.20G175000, Glyma.17G039700, Glyma.18G282100, Glyma.02G008600,
Glyma.05G008300, Glyma.02G250200, Glyma.06G094700, Glyma.04G204100, Glyma.07G136200, Glyma.10G217100, Glyma.13G055200, Glyma.10G063200, Glyma.15G015300, Glyma.12G135700, Glyma.15G168200, Glyma.02G212200, Glyma.07G096300, Glyma.04G092900, Glyma.14G060900, Glyma.11G171400, Glyma.02G002600, Glyma.11G089400, Glyma.08G214600, Glyma.05G246900, Glyma.13G127200, Glyma.02G280800, Glyma.14G094100, Glyma.15G032600, Glyma.17G143100,
Glyma.16G019400, Glyma.14G214700, Glyma.04G154200, Glyma.11G030200, Glyma.09G110100, Glyma.05G088100, Glyma.12G062900, Glyma.07G089400, Glyma.03G036600, Glyma.09G284300, Glyma.12G190700, Glyma.12G004900, Glyma.10G039200, Glyma.05G006300, Glyma.11G222600, Glyma.19G006700, Glyma.20G051100, Glyma.02G242700, Glyma.09G231400, Glyma.08G214500, Glyma.18G192400, Glyma.14G161000, Glyma.15G105100, Glyma.14G030800, Glyma.08G212200,
Glyma.03G097200, Glyma.10G019700, Glyma.08G333700, Glyma.16G196700, Glyma.13G236700, Glyma.09G242900, Glyma.05G248200, Glyma.15G154800, Glyma.04G232700, Glyma.13G111500, Glyma.02G203300, Glyma.10G066100, Glyma.20G117100, Glyma.04G228300, Glyma.17G111500, Glyma.19G127800, Glyma.12G207000, Glyma.15G071400, Glyma.08G094200, Glyma.18G285700, Glyma.02G017300, Glyma.18G220800, Glyma.05G210900, Glyma.16G197200, Glyma.19G038700,
Glyma.13G339800

Targets with a motif in a conserved element (746):
Glyma.04G167900, Glyma.13G016800, Glyma.14G063500, Glyma.07G048500, Glyma.16G134100, Glyma.05G186900, Glyma.01G153000, Glyma.13G022700, Glyma.17G061500, Glyma.19G127400, Glyma.13G021800, Glyma.09G061900, Glyma.13G015400, Glyma.18G286100, Glyma.13G073800, Glyma.20G095000, Glyma.18G218200, Glyma.08G243500, Glyma.13G138300, Glyma.02G103900, Glyma.01G203200, Glyma.08G132900, Glyma.06G054200, Glyma.15G132600, Glyma.06G185800,
Glyma.10G021500, Glyma.09G207400, Glyma.07G222000, Glyma.20G179800, Glyma.18G257000, Glyma.13G014100, Glyma.08G283700, Glyma.20G173000, Glyma.13G216200, Glyma.14G090500, Glyma.14G094500, Glyma.17G203000, Glyma.12G203100, Glyma.18G278100, Glyma.08G208100, Glyma.17G242100, Glyma.17G066600, Glyma.15G137500, Glyma.18G256400, Glyma.03G131900, Glyma.10G204600, Glyma.10G098900, Glyma.06G166200, Glyma.18G263900, Glyma.13G126500,
Glyma.12G060200, Glyma.01G015200, Glyma.04G205300, Glyma.05G022700, Glyma.12G047100, Glyma.13G018300, Glyma.13G015800, Glyma.16G041800, Glyma.17G163600, Glyma.11G085900, Glyma.19G207000, Glyma.13G014000, Glyma.15G163200, Glyma.13G022900, Glyma.15G006100, Glyma.04G227400, Glyma.13G019200, Glyma.13G017600, Glyma.13G017000, Glyma.10G195000, Glyma.02G062500, Glyma.06G058700, Glyma.06G320200, Glyma.20G027900, Glyma.15G233700,
Glyma.06G143400, Glyma.01G078100, Glyma.01G241800, Glyma.01G074800, Glyma.13G018900, Glyma.08G008100, Glyma.14G128200, Glyma.08G048000, Glyma.17G238900, Glyma.01G222700, Glyma.13G273200, Glyma.18G275600, Glyma.19G179000, Glyma.20G041400, Glyma.05G128200, Glyma.13G013300, Glyma.10G199200, Glyma.13G024200, Glyma.13G005500, Glyma.08G116100, Glyma.03G124300, Glyma.13G019100, Glyma.13G339500, Glyma.02G215100, Glyma.09G026900,
Glyma.17G040300, Glyma.15G237600, Glyma.13G022400, Glyma.13G023500, Glyma.03G026800, Glyma.07G067700, Glyma.05G022600, Glyma.12G204900, Glyma.03G007200, Glyma.13G021200, Glyma.17G048100, Glyma.06G120300, Glyma.19G097300, Glyma.02G011300, Glyma.04G006300, Glyma.17G203200, Glyma.17G082200, Glyma.15G270000, Glyma.12G075400, Glyma.15G015700, Glyma.08G099900, Glyma.05G037800, Glyma.11G239300, Glyma.13G013400, Glyma.17G076900,
Glyma.08G335900, Glyma.19G184000, Glyma.13G250300, Glyma.01G154400, Glyma.05G219300, Glyma.11G012900, Glyma.11G134800, Glyma.02G267800, Glyma.19G140100, Glyma.13G015900, Glyma.13G018600, Glyma.13G021300, Glyma.20G181900, Glyma.01G135600, Glyma.04G048400, Glyma.10G053800, Glyma.08G107900, Glyma.04G178900, Glyma.08G107100, Glyma.13G284000, Glyma.04G007700, Glyma.02G016700, Glyma.12G227100, Glyma.08G161500, Glyma.13G088300,
Glyma.08G199300, Glyma.05G052900, Glyma.09G264300, Glyma.17G247800, Glyma.04G207600, Glyma.17G008400, Glyma.17G147100, Glyma.02G215400, Glyma.05G097100, Glyma.05G081600, Glyma.18G044900, Glyma.04G254700, Glyma.06G114000, Glyma.07G207400, Glyma.04G140300, Glyma.03G034400, Glyma.19G142000, Glyma.03G022700, Glyma.12G056700, Glyma.20G169300, Glyma.07G207600, Glyma.04G073500, Glyma.04G146900, Glyma.12G224400, Glyma.13G013200,
Glyma.18G033300, Glyma.05G000700, Glyma.01G161600, Glyma.03G014800, Glyma.13G018400, Glyma.18G166800, Glyma.14G100500, Glyma.03G080600, Glyma.01G238700, Glyma.02G251200, Glyma.08G080600, Glyma.13G020200, Glyma.09G092500, Glyma.12G163800, Glyma.11G184600, Glyma.13G355200, Glyma.11G160000, Glyma.03G178200, Glyma.15G098700, Glyma.05G053900, Glyma.03G124700, Glyma.11G082500, Glyma.17G038700, Glyma.13G016900, Glyma.15G107000,
Glyma.08G357300, Glyma.15G263300, Glyma.17G261500, Glyma.08G084100, Glyma.06G153200, Glyma.15G266300, Glyma.17G051900, Glyma.18G071000, Glyma.04G053900, Glyma.19G165300, Glyma.11G248000, Glyma.13G047300, Glyma.01G014200, Glyma.02G253000, Glyma.15G252700, Glyma.13G017200, Glyma.20G184900, Glyma.04G023600, Glyma.05G114400, Glyma.06G131300, Glyma.14G056200, Glyma.17G167800, Glyma.18G064200, Glyma.13G227100, Glyma.02G255200,
Glyma.14G177400, Glyma.13G026600, Glyma.10G257400, Glyma.12G027100, Glyma.07G212100, Glyma.06G176700, Glyma.19G143900, Glyma.08G040800, Glyma.20G149700, Glyma.13G019000, Glyma.13G205400, Glyma.14G101800, Glyma.04G145900, Glyma.11G244900, Glyma.09G205100, Glyma.09G190600, Glyma.09G218300, Glyma.01G049100, Glyma.16G080300, Glyma.14G076900, Glyma.01G017800, Glyma.18G066500, Glyma.08G233800, Glyma.07G217900, Glyma.04G045300,
Glyma.16G093300, Glyma.13G012000, Glyma.14G170300, Glyma.04G233700, Glyma.10G210800, Glyma.13G237000, Glyma.13G014900, Glyma.06G296000, Glyma.05G007100, Glyma.15G045300, Glyma.10G044500, Glyma.03G140900, Glyma.07G079200, Glyma.15G060200, Glyma.02G137900, Glyma.13G021400, Glyma.15G076600, Glyma.U002100, Glyma.17G158900, Glyma.04G223600, Glyma.03G012600, Glyma.06G106200, Glyma.13G217700, Glyma.07G215300, Glyma.17G244700,
Glyma.13G017800, Glyma.18G198700, Glyma.07G243900, Glyma.17G229300, Glyma.02G306800, Glyma.11G051600, Glyma.13G019700, Glyma.08G097400, Glyma.15G110200, Glyma.03G065800, Glyma.06G074100, Glyma.14G207600, Glyma.02G011200, Glyma.19G201600, Glyma.05G176700, Glyma.11G146500, Glyma.07G038300, Glyma.11G237900, Glyma.13G017500, Glyma.13G228900, Glyma.10G281000, Glyma.13G014400, Glyma.16G066500, Glyma.04G052200, Glyma.04G213000,
Glyma.08G052400, Glyma.20G108600, Glyma.04G064600, Glyma.13G020600, Glyma.08G314700, Glyma.15G095800, Glyma.07G136600, Glyma.13G019500, Glyma.06G158200, Glyma.08G164200, Glyma.20G060400, Glyma.01G011300, Glyma.07G080300, Glyma.11G170300, Glyma.08G065400, Glyma.14G061300, Glyma.08G315700, Glyma.05G227100, Glyma.06G113000, Glyma.13G100700, Glyma.13G022200, Glyma.06G246100, Glyma.20G005800, Glyma.16G053000, Glyma.13G015200,
Glyma.03G223500, Glyma.06G284900, Glyma.07G072500, Glyma.19G136200, Glyma.01G219600, Glyma.14G153200, Glyma.13G019300, Glyma.04G038700, Glyma.13G142800, Glyma.07G133800, Glyma.09G207900, Glyma.13G012100, Glyma.14G090700, Glyma.10G050800, Glyma.18G142500, Glyma.08G355700, Glyma.13G322500, Glyma.03G041100, Glyma.13G018500, Glyma.13G160000, Glyma.18G187200, Glyma.11G033400, Glyma.07G060500, Glyma.19G172200, Glyma.02G217100,
Glyma.15G082800, Glyma.17G256800, Glyma.04G038200, Glyma.10G165900, Glyma.17G167100, Glyma.13G016000, Glyma.01G186700, Glyma.16G074200, Glyma.02G206600, Glyma.04G066400, Glyma.08G124900, Glyma.06G206600, Glyma.06G208000, Glyma.08G156000, Glyma.01G166400, Glyma.U017300, Glyma.19G000700, Glyma.06G219700, Glyma.07G174700, Glyma.18G113500, Glyma.18G209700, Glyma.09G133600, Glyma.10G242900, Glyma.10G215200, Glyma.13G093800,
Glyma.17G133400, Glyma.07G185300, Glyma.05G032400, Glyma.08G322900, Glyma.07G124700, Glyma.09G095700, Glyma.05G034100, Glyma.10G011800, Glyma.13G023000, Glyma.16G093000, Glyma.14G171700, Glyma.10G144500, Glyma.06G249300, Glyma.05G129400, Glyma.04G238900, Glyma.03G133900, Glyma.15G107900, Glyma.05G092000, Glyma.19G076000, Glyma.04G215100, Glyma.10G251900, Glyma.12G173100, Glyma.10G206600, Glyma.08G354400, Glyma.16G017400,
Glyma.09G111800, Glyma.09G113300, Glyma.03G003500, Glyma.17G004500, Glyma.09G041700, Glyma.12G196700, Glyma.14G057200, Glyma.06G131100, Glyma.11G055300, Glyma.13G019800, Glyma.13G014800, Glyma.09G239900, Glyma.04G156700, Glyma.01G016300, Glyma.13G009300, Glyma.08G245600, Glyma.02G175800, Glyma.13G271100, Glyma.09G080600, Glyma.03G161800, Glyma.06G039200, Glyma.12G228700, Glyma.12G063900, Glyma.04G028100, Glyma.08G248100,
Glyma.08G091800, Glyma.18G128900, Glyma.10G292800, Glyma.15G102600, Glyma.13G230200, Glyma.11G246800, Glyma.17G113800, Glyma.13G290700, Glyma.07G141600, Glyma.15G061400, Glyma.03G134500, Glyma.03G018800, Glyma.19G206800, Glyma.08G145600, Glyma.17G217400, Glyma.09G015900, Glyma.09G181200, Glyma.20G185900, Glyma.13G016600, Glyma.16G017100, Glyma.20G148800, Glyma.08G271200, Glyma.08G110900, Glyma.09G225300, Glyma.02G192500,
Glyma.18G117100, Glyma.03G202300, Glyma.08G025600, Glyma.08G322500, Glyma.12G178000, Glyma.13G045900, Glyma.17G202100, Glyma.01G150000, Glyma.03G185800, Glyma.05G100200, Glyma.08G038500, Glyma.07G168100, Glyma.14G049700, Glyma.01G174700, Glyma.17G120800, Glyma.09G232700, Glyma.01G014700, Glyma.09G270100, Glyma.18G175800, Glyma.15G121700, Glyma.07G230500, Glyma.16G088400, Glyma.01G068700, Glyma.07G097600, Glyma.06G060300,
Glyma.13G133800, Glyma.20G121700, Glyma.01G125800, Glyma.03G254400, Glyma.13G254500, Glyma.08G174400, Glyma.13G199300, Glyma.15G272600, Glyma.17G150400, Glyma.19G148700, Glyma.10G230200, Glyma.17G170000, Glyma.02G152500, Glyma.11G155600, Glyma.04G116500, Glyma.13G207800, Glyma.18G065200, Glyma.12G022500, Glyma.18G061100, Glyma.04G088100, Glyma.07G208400, Glyma.18G158000, Glyma.04G231900, Glyma.06G291600, Glyma.13G207100,
Glyma.13G012300, Glyma.07G212500, Glyma.20G184000, Glyma.11G117100, Glyma.16G090500, Glyma.01G004600, Glyma.13G017700, Glyma.02G152800, Glyma.17G035000, Glyma.16G144800, Glyma.07G028300, Glyma.09G211400, Glyma.08G153700, Glyma.07G158000, Glyma.04G049100, Glyma.13G276900, Glyma.03G255700, Glyma.19G161000, Glyma.14G083000, Glyma.13G012700, Glyma.02G248500, Glyma.16G058100, Glyma.13G015300, Glyma.07G074900, Glyma.05G121700,
Glyma.01G167800, Glyma.05G136900, Glyma.11G132100, Glyma.10G097700, Glyma.12G230300, Glyma.17G053800, Glyma.13G022600, Glyma.07G048200, Glyma.07G265600, Glyma.02G024400, Glyma.13G250200, Glyma.18G000900, Glyma.11G176500, Glyma.07G119800, Glyma.12G042800, Glyma.11G104100, Glyma.13G021000, Glyma.17G133700, Glyma.16G104500, Glyma.13G361600, Glyma.06G059400, Glyma.20G243000, Glyma.02G296600, Glyma.14G091800, Glyma.10G095800,
Glyma.13G013800, Glyma.04G082400, Glyma.07G050600, Glyma.16G069300, Glyma.13G021100, Glyma.05G241000, Glyma.18G257400, Glyma.15G070200, Glyma.05G051400, Glyma.13G309200, Glyma.13G018800, Glyma.13G017400, Glyma.12G160200, Glyma.14G089400, Glyma.04G137300, Glyma.11G031600, Glyma.20G141600, Glyma.10G218800, Glyma.06G045800, Glyma.18G099500, Glyma.03G209400, Glyma.15G127600, Glyma.13G067100, Glyma.06G170000, Glyma.05G239100,
Glyma.13G272500, Glyma.01G140000, Glyma.04G161400, Glyma.03G264600, Glyma.13G017100, Glyma.02G261700, Glyma.13G127000, Glyma.04G158600, Glyma.14G093400, Glyma.17G092200, Glyma.13G321800, Glyma.16G215800, Glyma.05G187300, Glyma.18G217600, Glyma.16G042900, Glyma.11G245300, Glyma.13G097100, Glyma.15G064000, Glyma.13G014300, Glyma.13G011200, Glyma.19G036500, Glyma.07G120200, Glyma.15G190500, Glyma.05G191400, Glyma.19G109100,
Glyma.06G244300, Glyma.16G066200, Glyma.09G004000, Glyma.05G081700, Glyma.19G178300, Glyma.13G360100, Glyma.04G010200, Glyma.07G269100, Glyma.11G010000, Glyma.17G258700, Glyma.09G129800, Glyma.18G054000, Glyma.06G116100, Glyma.17G106700, Glyma.04G146800, Glyma.14G026100, Glyma.07G211500, Glyma.15G044800, Glyma.06G049600, Glyma.13G022800, Glyma.10G242700, Glyma.10G258900, Glyma.19G009300, Glyma.13G236600, Glyma.13G021600,
Glyma.13G363700, Glyma.19G001400, Glyma.06G160200, Glyma.15G096700, Glyma.04G081900, Glyma.09G056900, Glyma.13G018000, Glyma.09G086600, Glyma.02G288700, Glyma.04G246600, Glyma.17G074200, Glyma.08G193500, Glyma.09G212800, Glyma.02G276100, Glyma.05G187900, Glyma.07G096500, Glyma.07G049900, Glyma.10G079400, Glyma.02G201400, Glyma.01G112100, Glyma.13G020500, Glyma.11G039800, Glyma.02G103000, Glyma.13G152900, Glyma.20G062700,
Glyma.04G104200, Glyma.13G015100, Glyma.04G028700, Glyma.11G045700, Glyma.01G071300, Glyma.01G223800, Glyma.05G086900, Glyma.15G134400, Glyma.02G174600, Glyma.15G256500, Glyma.13G330500, Glyma.12G177800, Glyma.17G122600, Glyma.05G181000, Glyma.13G017900, Glyma.06G204300, Glyma.09G185200, Glyma.03G195700, Glyma.18G118500, Glyma.10G049700, Glyma.19G012400, Glyma.12G172500, Glyma.17G058300, Glyma.20G035300, Glyma.15G257600,
Glyma.10G084500, Glyma.11G140400, Glyma.12G039800, Glyma.05G166800, Glyma.17G059100, Glyma.13G023400, Glyma.11G136600, Glyma.19G030900, Glyma.01G046200, Glyma.01G114300, Glyma.13G020700, Glyma.07G202100, Glyma.13G016500, Glyma.18G020900, Glyma.01G226000, Glyma.03G209700, Glyma.20G198600, Glyma.06G189100, Glyma.10G013600, Glyma.13G018200, Glyma.03G250100, Glyma.13G107900, Glyma.20G097300, Glyma.05G012700, Glyma.20G211200,
Glyma.18G296900, Glyma.13G023100, Glyma.01G213500, Glyma.13G120100, Glyma.13G357700, Glyma.04G049700, Glyma.13G016200, Glyma.06G000400, Glyma.18G093700, Glyma.08G010800, Glyma.18G117000, Glyma.20G100900, Glyma.02G305300, Glyma.14G190400, Glyma.04G138800, Glyma.12G224600, Glyma.19G104200, Glyma.18G135700, Glyma.03G037500, Glyma.09G028400, Glyma.06G023600, Glyma.17G165300, Glyma.07G055900, Glyma.14G004200, Glyma.17G094200,
Glyma.13G140900, Glyma.10G246000, Glyma.13G253500, Glyma.06G074600, Glyma.05G148000, Glyma.13G019600, Glyma.13G022300, Glyma.13G156700, Glyma.01G165600, Glyma.11G082200, Glyma.08G134100, Glyma.15G072600, Glyma.03G032300, Glyma.11G238000, Glyma.16G018500, Glyma.07G016400, Glyma.05G135100, Glyma.17G042900, Glyma.12G078900, Glyma.11G256100, Glyma.20G223000
